Organism: Neisseria zalophi. Proteins placed by automatic annotation (unreviewed entries).

Member: dTDP-4-dehydrorhamnose 3,5-epimerase (EC 5.1.3.13). Genes: rfbC (D0T92_11160, A0A5J6Q239)
  dTDP-4-dehydro-6-deoxy-alpha-D-glucose = dTDP-4-dehydro-beta-L-rhamnose [RHEA:16969]
Member: dTDP-4-dehydrorhamnose reductase (EC 1.1.1.133). Genes: rfbD (D0T92_05615, A0A5J6PYX8)
  dTDP-beta-L-rhamnose + NADP(+) = dTDP-4-dehydro-beta-L-rhamnose + NADPH + H(+) [RHEA:21796]

Pathway: dTDP-L-rhamnose biosynthesis (carbohydrate biosynthesis) in Neisseria zalophi.
